# One carbon pool by folate - Chryseobacterium carnipullorum
KEGG pathway ccau00670
Organism: Chryseobacterium carnipullorum (Prokaryotes > Bacteria > Bacteroidota > Chryseobacterium)
Genes are placed on KEGG's reference pathway by orthology. The organism may not use every step.
Class: Metabolism > Metabolism of cofactors and vitamins

[Methionine degradation (module M00035, complete in this genome)]
1. L-Methionine => S-Adenosyl-L-methionine. Orthophosphate + Diphosphate + S-Adenosyl-L-methionine <=> ATP + L-Methionine + H2O (R00177, EC 2.5.1.6). Catalysed by S-adenosylmethionine synthetase: EG346_08080.
2. S-Adenosyl-L-methionine => S-Adenosyl-L-homocysteine. S-Adenosyl-L-methionine + DNA cytosine <=> S-Adenosyl-L-homocysteine + 5-Methylcytosine in DNA (R04858, EC 2.1.1.37). Catalysed by DNA (cytosine-5)-methyltransferase 1: EG346_15480, EG346_15495, EG346_15815, EG346_17010.
3. S-Adenosyl-L-homocysteine => L-Homocysteine. S-Adenosyl-L-homocysteine + H2O <=> Adenosine + L-Homocysteine (R00192, EC 3.13.2.1). Catalysed by adenosylhomocysteinase: EG346_13745.
4. L-Serine + L-Homocysteine => L-Cystathionine. L-Serine + L-Homocysteine <=> L-Cystathionine + H2O (R01290, EC 4.2.1.22). Catalysed by cystathionine beta-synthase: EG346_13215, EG346_18640.

[C1-unit interconversion, prokaryotes (module M00140, partly present)]
1. Tetrahydrofolate <=> 5,10-Methylenetetrahydrofolate. 5,10-Methylenetetrahydrofolate + Glycine + H2O <=> Tetrahydrofolate + L-Serine (R00945, EC 2.1.2.1). Catalysed by glycine hydroxymethyltransferase: EG346_11835.
2. 5,10-Methylenetetrahydrofolate <=> 5,10-Methenyltetrahydrofolate. 5,10-Methylenetetrahydrofolate + NADP+ <=> 5,10-Methenyltetrahydrofolate + NADPH (R01220, EC 1.5.1.5). Catalysed by methylenetetrahydrofolate dehydrogenase (NADP+) / methenyltetrahydrofolate cyclohydrolase: EG346_07735.
3. 5,10-Methenyltetrahydrofolate <=> 10-Formyltetrahydrofolate. 5,10-Methenyltetrahydrofolate + H2O <=> 10-Formyltetrahydrofolate + H+ (R01655, EC 3.5.4.9). Catalysed by methylenetetrahydrofolate dehydrogenase (NADP+) / methenyltetrahydrofolate cyclohydrolase: EG346_07735.
4. 10-Formyltetrahydrofolate <=> Tetrahydrofolate. Reaction R00943. No gene is listed for this step.

[Further reactions]
- L-Cystathionine => L-Cysteine. L-Cystathionine + H2O <=> L-Cysteine + Ammonia + 2-Oxobutanoate (R01001, EC 4.4.1.1). Catalysed by cystathionine gamma-lyase: EG346_12565.
- 5-Methyltetrahydrofolate <=> Tetrahydrofolate. 5-Methyltetrahydrofolate + L-Homocysteine <=> Tetrahydrofolate + L-Methionine (R00946, EC 2.1.1.13). Catalysed by 5-methyltetrahydrofolate--homocysteine methyltransferase: metH (EG346_03500), EG346_03505.
- Tetrahydrofolate <=> 5,10-Methylenetetrahydrofolate. [Protein]-S8-aminomethyldihydrolipoyllysine + Tetrahydrofolate <=> Dihydrolipoylprotein + 5,10-Methylenetetrahydrofolate + Ammonia (R04125, EC 2.1.2.10). Catalysed by glycine cleavage system T protein (aminomethyltransferase): gcvT (EG346_22690).
- 5,10-Methylenetetrahydrofolate <=> Dihydrofolate. dUMP + 5,10-Methylenetetrahydrofolate <=> Dihydrofolate + dTMP (R02101, EC 2.1.1.45). Catalysed by thymidylate synthase: EG346_13140.
- Dihydrofolate <=> Tetrahydrofolate. Tetrahydrofolate + NAD+ <=> Dihydrofolate + NADH + H+ (R00936, EC 1.5.1.3). Catalysed by dihydrofolate reductase: EG346_02660.
- Dihydrofolate <=> Tetrahydrofolate. Tetrahydrofolate + NADP+ <=> Dihydrofolate + NADPH + H+ (R00939, EC 1.5.1.3). Catalysed by dihydrofolate reductase: EG346_02660.
- 5,10-Methylenetetrahydrofolate => 5-Methyltetrahydrofolate. 5-Methyltetrahydrofolate + NAD+ <=> 5,10-Methylenetetrahydrofolate + NADH + H+ (R07168, EC 1.5.1.54). Catalysed by methylenetetrahydrofolate reductase (NADH): metF (EG346_03495).
- 5,10-Methenyltetrahydrofolate => Folinic acid. Folinic acid <=> 5,10-Methenyltetrahydrofolate + H2O (R02300, EC 2.1.2.10). Catalysed by glycine cleavage system T protein (aminomethyltransferase): gcvT.
- Folinic acid => 5,10-Methenyltetrahydrofolate. ATP + Folinic acid + H+ <=> ADP + Orthophosphate + 5,10-Methenyltetrahydrofolate (R02301, EC 6.3.3.2). Catalysed by 5-formyltetrahydrofolate cyclo-ligase: EG346_04070.
- 5,10-Methenyltetrahydrofolate => Tetrahydrofolate. 5'-Phosphoribosylglycinamide + 5,10-Methenyltetrahydrofolate + H2O <=> 5'-Phosphoribosyl-N-formylglycinamide + Tetrahydrofolate (R04326, EC 2.1.2.2). Catalysed by phosphoribosylglycinamide formyltransferase 1: purN (EG346_22490).
- 10-Formyltetrahydrofolate <=> Tetrahydrofolate. 10-Formyltetrahydrofolate + 5'-Phosphoribosylglycinamide <=> Tetrahydrofolate + 5'-Phosphoribosyl-N-formylglycinamide (R04325, EC 2.1.2.2). Catalysed by phosphoribosylglycinamide formyltransferase 1: purN.
- 10-Formyltetrahydrofolate <=> Tetrahydrofolate. 10-Formyltetrahydrofolate + 1-(5'-Phosphoribosyl)-5-amino-4-imidazolecarboxamide <=> Tetrahydrofolate + 1-(5'-Phosphoribosyl)-5-formamido-4-imidazolecarboxamide (R04560, EC 2.1.2.3). Catalysed by phosphoribosylaminoimidazolecarboxamide formyltransferase / IMP cyclohydrolase: purH (EG346_22485).
- Folate => Tetrahydrofolate. Tetrahydrofolate + 2 NAD+ <=> Folate + 2 NADH + 2 H+ (R00937, EC 1.5.1.3). Catalysed by dihydrofolate reductase: EG346_02660.
- Folate => Tetrahydrofolate. Tetrahydrofolate + 2 NADP+ <=> Folate + 2 NADPH + 2 H+ (R00940, EC 1.5.1.3). Catalysed by dihydrofolate reductase: EG346_02660.
- Folate <=> Dihydrofolate. Dihydrofolate + NAD+ <=> Folate + NADH + H+ (R02235, EC 1.5.1.3). Catalysed by dihydrofolate reductase: EG346_02660.
- Folate <=> Dihydrofolate. Dihydrofolate + NADP+ <=> Folate + NADPH + H+ (R02236, EC 1.5.1.3). Catalysed by dihydrofolate reductase: EG346_02660.

[Other genes on the map]
- gcvP (EG346_16590): glycine dehydrogenase (aminomethyl-transferring) [K00281; EC 1.4.4.2]
- lpdA (EG346_14695): dihydrolipoyl dehydrogenase [K00382; EC 1.8.1.4]
- lpdA (EG346_17820): dihydrolipoyl dehydrogenase [K00382; EC 1.8.1.4]
- lpdA (EG346_22415): dihydrolipoyl dehydrogenase [K00382; EC 1.8.1.4]
- gcvH (EG346_02895): glycine cleavage system H protein [K02437]

[Modules complete in this genome]
- Tetrahydrofolate biosynthesis, GTP => THF (M00126)
- Methionine degradation (M00035)
- Cysteine biosynthesis, homocysteine + serine => cysteine (M00338)
- Glycine cleavage system (M00621)
